Fatty acid activation in Mycobacterium gordonae DSM 44160
Subsystem of EMBL GEMs Mycobacterium gordonae DSM 44160, a genome-scale metabolic model of Mycobacterium gordonae DSM 44160. It holds 6 reactions and 12 genes.
The model file names no subsystems; reactions are grouped by the subsystem or pathway that their identifiers have in BiGG, VMH, KEGG or MetaCyc, so a group may be only a fragment of its pathway.

1. Fatty acid  CoA ligase  hexadecanoate (FACOAL160), EC 6.2.1.3
   ATP + CoA + Hexadecanoate (n-C16:0) => AMP + Palmitoyl-CoA (n-C16:0CoA) + Diphosphate  (cytosol)
   Genes: WP_007172220.1 or WP_065132324.1 or WP_065133386.1 or WP_065133969.1 or WP_065134578.1 or WP_065134724.1 or WP_069433349.1 or WP_069433770.1 or WP_069434532.1 or WP_082986301.1 or WP_085088743.1

2. Fatty acid  CoA ligase  hexadecenoate (FACOAL161)
   ATP + CoA + Hexadecenoate (n-C16:1) => AMP + Hexadecenoyl-CoA (n-C16:1CoA) + Diphosphate  (cytosol)
   Genes: WP_065134578.1 or WP_069433349.1 or WP_069434532.1 or WP_082986301.1 or WP_085088743.1

3. Fatty acid  CoA ligase  octadecanoate (FACOAL180), EC 6.2.1.3
   ATP + CoA + Octadecanoate (n-C18:0) => AMP + Diphosphate + Stearoyl-CoA (n-C18:0CoA)  (cytosol)
   Genes: WP_085088743.1

4. Fatty acid  CoA ligase  octadecenoate (FACOAL181)
   ATP + CoA + Octadecenoate (n-C18:1) => AMP + Octadecenoyl-CoA (n-C18:1CoA) + Diphosphate  (cytosol)
   Genes: WP_065134578.1 or WP_069433349.1 or WP_069434532.1 or WP_082986301.1 or WP_083271385.1 or WP_085088743.1

5. Fatty-acid--CoA ligase (FACOAL200)
   ATP + CoA + Arachidic acid => AMP + Diphosphate + Arachidyl coenzyme A  (cytosol)
   Genes: WP_085088743.1

6. Fatty-acid--CoA ligase (octanoate) (FACOAL80), EC 6.2.1.3
   ATP + CoA + Octanoate (n-C8:0) => AMP + Octanoyl-CoA (n-C8:0CoA) + Diphosphate  (cytosol)
   Genes: WP_065132324.1 or WP_065133386.1 or WP_085088743.1